Organism: Tanticharoenia sakaeratensis NBRC 103193. Proteins placed by automatic annotation (unreviewed entries).

Member: thymidylate synthase (FAD) (EC 2.1.1.148). Genes: thyX (Tasa_002_024, A0A0D6MGJ5)
  dUMP + (6R)-5,10-methylene-5,6,7,8-tetrahydrofolate + NADPH + H(+) = dTMP + (6S)-5,6,7,8-tetrahydrofolate + NADP(+) [RHEA:29043]

Pathway: dTTP biosynthesis (pyrimidine metabolism) in Tanticharoenia sakaeratensis NBRC 103193.
